Neuronal System

Organism: Mus musculus
Source: Reactome R-MMU-112316; GO: chemical synaptic transmission (GO:0007268)

Inferred computationally, by protein orthology, from the curated human pathway; names of forms and residue numbers follow that pathway's proteins.

Child pathways:
- Protein-protein interactions at synapses
- Transmission across Electrical Synapses
- Potassium Channels
- Transmission across Chemical Synapses

Participating genes (sub-pathways included) (338): Abat, Abcc8, Abcc9, Actn2, Adcy1, Adcy2, Adcy3, Adcy4, Adcy5, Adcy6, Adcy7, Adcy8, Adcy9, Akap5, Aldh2, Aldh5a1, Ap2a1, Ap2a2, Ap2b1, Ap2m1, Ap2s1, Apba1, Arhgef9, Arl6ip5, Cacna1a, Cacna1b, Cacna1e, Cacna2d2, Cacna2d3, Cacnb1, Cacnb2, Cacnb3, Cacnb4, Cacng2, Cacng3, Cacng4, Cacng8, Calm1, Camk1, Camk2a, Camk2b, Camk2d, Camk2g, Camk4, Camkk1, Camkk2, Cask, Chat, Chrna1, Chrna2, Chrna3, Chrna4, Chrna5, Chrna6, Chrna7, Chrna9, Chrnb2, Chrnb3, Chrnb4, Chrnd, Chrne, Chrng, Comt, Cplx1, Creb1, Dlg1, Dlg2, Dlg3, Dlg4, Dlgap1, Dlgap2, Dlgap3, Dlgap4, Dnajc5, Epb41, Epb41l1, Epb41l2, Epb41l3, Epb41l5, Flot1, Flot2, Gabbr1, Gabbr2, Gabra1, Gabra2, Gabra3, Gabra4, Gabra5, Gabra6, Gabrb1, Gabrb2, Gabrb3, Gabrg2, Gabrg3, Gabrq, Gabrr1, Gabrr2, Gabrr3, Gad1, Gad2, Gja10, Gjc1, Gjd2, Glra1, Glra2, Glra3, Glrb, Gls, Gls2, Glul, Gnai1, Gnai2, Gnai3, Gnal, Gnat3, Gnb1, Gnb2, Gnb3, Gnb4, Gnb5, Gng10, Gng11, Gng12, Gng13, Gng2, Gng3, Gng4, Gng5, Gng7, Gng8, Gngt1, Gngt2, Gria1, Gria2, Gria4, Grik1, Grik2, Grik3, Grik4, Grik5, Grin1, Grin2a, Grin2b, Grin2c, Grin2d, Grin3a, Grip1, Grip2, Grm1, Grm5, Hcn1, Hcn2, Hcn3, Hcn4, Homer1, Homer2, Homer3, Hspa8, Htr3a, Htr3b, Il1rap, Il1rapl1, Il1rapl2, Kcna1, Kcna10, Kcna2, Kcna3, Kcna4, Kcna5, Kcna6, Kcna7, Kcnab1, Kcnab2, Kcnab3, Kcnb1, Kcnb2, Kcnc1, Kcnc2, Kcnc3, Kcnc4, Kcnd1, Kcnd2, Kcnd3, Kcnf1, Kcng1, Kcng2, Kcng3, Kcng4, Kcnh1, Kcnh2, Kcnh3, Kcnh4, Kcnh5, Kcnh6, Kcnh7, Kcnh8, Kcnj1, Kcnj10, Kcnj11, Kcnj12, Kcnj14, Kcnj15, Kcnj16, Kcnj2, Kcnj3, Kcnj4, Kcnj5, Kcnj6, Kcnj8, Kcnj9, Kcnk1, Kcnk10, Kcnk13, Kcnk16, Kcnk18, Kcnk2, Kcnk3, Kcnk4, Kcnk6, Kcnk7, Kcnk9, Kcnma1, Kcnmb1, Kcnmb2, Kcnmb3, Kcnmb4, Kcnn1, Kcnn2, Kcnn3, Kcnn4, Kcnq1, Kcnq4, Kcnq5, Kcns1, Kcns2, Kcns3, Kcnv1, Kcnv2, Lin7a, Lin7b, Lin7c, Lrfn1, Lrfn2, Lrfn3, Lrfn4, Lrrc4b, Lrrc7, Lrrtm1, Lrrtm2, Lrrtm3, Lrrtm4, Maoa, Mdm2, Myo6, Naaa, Ncald, Nefl, Nlgn1, Nlgn2, Nlgn3, Nlgn4l, Nrxn1, Nrxn2, Nrxn3, Nsf, Ntrk3, Panx1, Panx2, Pick1, Plcb1, Plcb2, Plcb3, Ppfia1, Ppfia2, Ppfia3, Ppfia4, Ppfibp1, Ppfibp2, Prkaca, Prkacb, Prkar1a, Prkar1b, Prkar2a, Prkar2b, Prkca, Prkcb, Prkcg, Ptprd, Ptprf, Ptprs, Rab3a, Rims1, Rps6ka1, Rps6ka2, Rps6ka3, Rps6ka6, Rtn3, Sh3glb2, Shank1, Shank3, Slc17a7, Slc18a2, Slc18a3, Slc1a1, Slc1a2, Slc1a3, Slc1a6, Slc1a7, Slc22a1, Slc22a2, Slc32a1, Slc38a1, Slc38a2, Slc5a7, Slc6a1, Slc6a11, Slc6a12, Slc6a13, Slc6a3, Slc6a4, Slitrk1, Slitrk2, Slitrk3, Slitrk4, Slitrk5, Slitrk6, Snap25, Stx1a, Stxbp1, Syn1, Syn2, Syn3, Syt1, Tomt, Tspan7, Tspoap1, Unc13b, Vamp2